Organism: Oceanisphaera arctica. Proteins placed by automatic annotation (unreviewed entries).

Sub-pathway: 4-methyl-5-(2-phosphoethyl)-thiazole from 5-(2-hydroxyethyl)-4-methylthiazole
Step 1 of 1: hydroxyethylthiazole kinase (EC 2.7.1.50). Genes: thiM (UN63_12765, A0A2P5TJZ8)
  5-(2-hydroxyethyl)-4-methylthiazole + ATP = 4-methyl-5-(2-phosphooxyethyl)-thiazole + ADP + H(+) [RHEA:24212]

Sub-pathway: thiamine phosphate from 4-amino-2-methyl-5-diphosphomethylpyrimidine and 4-methyl-5-(2-phosphoethyl)-thiazole
Step 1 of 1: thiamine phosphate synthase (EC 2.5.1.3). Genes: thiE (UN63_12800, A0A2P5TK37)
  2-(2-carboxy-4-methylthiazol-5-yl)ethyl phosphate + 4-amino-2-methyl-5-(diphosphooxymethyl)pyrimidine + 2 H(+) = thiamine phosphate + CO2 + diphosphate [RHEA:47848]
  4-methyl-5-(2-phosphooxyethyl)-thiazole + 4-amino-2-methyl-5-(diphosphooxymethyl)pyrimidine + H(+) = thiamine phosphate + diphosphate [RHEA:22328]
  2-[(2R,5Z)-2-carboxy-4-methylthiazol-5(2H)-ylidene]ethyl phosphate + 4-amino-2-methyl-5-(diphosphooxymethyl)pyrimidine + 2 H(+) = thiamine phosphate + CO2 + diphosphate [RHEA:47844]
Step 1 of 1: thiamine phosphate synthase (EC 2.5.1.3). Genes: thiE (UN63_12760, A0A2P5TJY8)
  2-(2-carboxy-4-methylthiazol-5-yl)ethyl phosphate + 4-amino-2-methyl-5-(diphosphooxymethyl)pyrimidine + 2 H(+) = thiamine phosphate + CO2 + diphosphate [RHEA:47848]
  2-[(2R,5Z)-2-carboxy-4-methylthiazol-5(2H)-ylidene]ethyl phosphate + 4-amino-2-methyl-5-(diphosphooxymethyl)pyrimidine + 2 H(+) = thiamine phosphate + CO2 + diphosphate [RHEA:47844]
  4-methyl-5-(2-phosphooxyethyl)-thiazole + 4-amino-2-methyl-5-(diphosphooxymethyl)pyrimidine + H(+) = thiamine phosphate + diphosphate [RHEA:22328]

Sub-pathway: thiamine diphosphate from thiamine phosphate
Step 1 of 1: thiamine-phosphate kinase (EC 2.7.4.16). Genes: thiL (UN63_07855, A0A2P5TME5)
  thiamine phosphate + ATP = thiamine diphosphate + ADP [RHEA:15913]

Not placed at a step:
Member: tRNA uracil 4-sulfurtransferase (EC 2.8.1.4). Genes: thiI (UN63_10125, A0A2P5TL97)
  [ThiI sulfur-carrier protein]-S-sulfanyl-L-cysteine + a uridine in tRNA + 2 reduced [2Fe-2S]-[ferredoxin] + ATP + H(+) = [ThiI sulfur-carrier protein]-L-cysteine + a 4-thiouridine in tRNA + 2 oxidized [2Fe-2S]-[ferredoxin] + AMP + diphosphate [RHEA:24176]
  [ThiS sulfur-carrier protein]-C-terminal Gly-Gly-AMP + S-sulfanyl-L-cysteinyl-[cysteine desulfurase] + AH2 = [ThiS sulfur-carrier protein]-C-terminal-Gly-aminoethanethioate + L-cysteinyl-[cysteine desulfurase] + A + AMP + 2 H(+) [RHEA:43340]
Member: phosphomethylpyrimidine synthase (EC 4.1.99.17). Genes: thiC (UN63_12805, A0A2P5TK22)
  5-amino-1-(5-phospho-beta-D-ribosyl)imidazole + S-adenosyl-L-methionine = 4-amino-2-methyl-5-(phosphooxymethyl)pyrimidine + CO + 5'-deoxyadenosine + formate + L-methionine + 3 H(+) [RHEA:24840]
Member: thiazole synthase (EC 2.8.1.10). Genes: thiG (UN63_12785, A0A2P5TJX2)
  [ThiS sulfur-carrier protein]-C-terminal-Gly-aminoethanethioate + 2-iminoacetate + 1-deoxy-D-xylulose 5-phosphate = [ThiS sulfur-carrier protein]-C-terminal Gly-Gly + 2-[(2R,5Z)-2-carboxy-4-methylthiazol-5(2H)-ylidene]ethyl phosphate + 2 H2O + H(+) [RHEA:26297]
Other members. Genes: UN63_15750 (A0A2P5TIA4)

Pathway: thiamine diphosphate biosynthesis (cofactor biosynthesis) in Oceanisphaera arctica.
